Phospholipid metabolism in Kaustia mangrovi

Class: Lipid metabolism. Proteins placed by automatic annotation (unreviewed entries).

Member: acyl phosphate:glycerol-3-phosphate acyltransferase (EC 2.3.1.275). Genes: plsY (HW532_02025, A0A7S8HAN2)
  an acyl phosphate + sn-glycerol 3-phosphate = a 1-acyl-sn-glycero-3-phosphate + phosphate [RHEA:34075]
Member: phosphate acyltransferase (EC 2.3.1.274). Genes: plsX (HW532_21005, A0A7S8C7P5)
  a fatty acyl-[ACP] + phosphate = an acyl phosphate + holo-[ACP] [RHEA:42292]
